Organism: Pseudomonas reinekei. Proteins placed by automatic annotation (unreviewed entries).

Sub-pathway: XMP from IMP
Step 1 of 1: IMP dehydrogenase (EC 1.1.1.205). Genes: guaB (BVK86_12040, A0A1H0LH69)
  IMP + NAD(+) + H2O = XMP + NADH + H(+) [RHEA:11708]

Pathway: XMP biosynthesis via de novo pathway (purine metabolism) in Pseudomonas reinekei.
